A KEGG organism pathway
Organism: Actinacidiphila bryophytorum (Prokaryotes > Bacteria > Actinomycetota > Actinacidiphila)
Genes are placed on KEGG's reference pathway by orthology. The organism may not use every step.

Reactions:
- (3S,6R)-6-Isopropenyl-3-methyl-2-oxo-oxepanone => (5R)-6-Hydroxy-5-isopropenyl-2-methylhexanoate. (3S,6R)-6-Isopropenyl-3-methyl-2-oxo-oxepanone + H2O <=> (5R)-6-Hydroxy-5-isopropenyl-2-methylhexanoate (R06391, EC 3.1.1.83). Catalysed by epsilon-lactone hydrolase: NYE86_02710.
- (4R,7R)-4-Isopropenyl-7-methyl-2-oxo-oxepanone => (3R)-6-Hydroxy-3-isopropenyl-heptanoate. (4R,7R)-4-Isopropenyl-7-methyl-2-oxo-oxepanone + H2O <=> (3R)-6-Hydroxy-3-isopropenyl-heptanoate (R06390, EC 3.1.1.83). Catalysed by epsilon-lactone hydrolase: NYE86_02710.
- Perillyl aldehyde => Perillic acid. Perillyl aldehyde + H2O + NAD+ <=> Perillic acid + NADH + H+ (R06366, EC 1.2.1.3). Catalysed by aldehyde dehydrogenase (NAD+): NYE86_10905, NYE86_30540.
- (3S,6S)-6-Isopropenyl-3-methyl-2-oxo-oxepanone => (5S)-6-Hydroxy-5-isopropenyl-2-methylhexanoate. (3S,6S)-6-Isopropenyl-3-methyl-2-oxo-oxepanone + H2O <=> (5S)-6-Hydroxy-5-isopropenyl-2-methylhexanoate (R06393, EC 3.1.1.83). Catalysed by epsilon-lactone hydrolase: NYE86_02710.
- (4S,7R)-4-Isopropenyl-7-methyl-2-oxo-oxepanone => (3S)-6-Hydroxy-3-isopropenyl-heptanoate. (4S,7R)-4-Isopropenyl-7-methyl-2-oxo-oxepanone + H2O <=> (3S)-6-Hydroxy-3-isopropenyl-heptanoate (R06392, EC 3.1.1.83). Catalysed by epsilon-lactone hydrolase: NYE86_02710.

Name of this pathway: Limonene and pinene degradation - Actinacidiphila bryophytorum
KEGG pathway abry00903
Class: Metabolism > Metabolism of terpenoids and polyketides
